Asparagine biosynthesis in Vibrio anguillarum M3

Genome GCF_000462975.1 (Gammaproteobacteria); 1 of 2 orthologous groups present.

- AsnB, Asparagine synthetase B (glutamine-hydrolyzing) (COG0367; EC 6.3.5.4): N175_RS10330 (WP_013857302.1, 554 aa)
  L-aspartate + L-glutamine + ATP + H2O = L-asparagine + L-glutamate + AMP + diphosphate + H(+)
Not found in this genome: AsnA (COG2502)
